L-tryptophan biosynthesis in Sporisorium graminicola

Class: Amino-acid biosynthesis. Proteins placed by automatic annotation (unreviewed entries).

Sub-pathway: L-tryptophan from chorismate
Step 4 of 5: indole-3-glycerol-phosphate synthase (EC 4.1.1.48); phosphoribosylanthranilate isomerase (EC 5.3.1.24); anthranilate synthase (EC 4.1.3.27). Genes: EX895_004908 (A0A4U7KPD5)
  1-(2-carboxyphenylamino)-1-deoxy-D-ribulose 5-phosphate + H(+) = (1S,2R)-1-C-(indol-3-yl)glycerol 3-phosphate + CO2 + H2O [RHEA:23476]
  N-(5-phospho-beta-D-ribosyl)anthranilate = 1-(2-carboxyphenylamino)-1-deoxy-D-ribulose 5-phosphate [RHEA:21540]
  chorismate + L-glutamine = anthranilate + pyruvate + L-glutamate + H(+) [RHEA:21732]
Step 5 of 5: tryptophan synthase (EC 4.2.1.20). Genes: EX895_002150 (A0A4V6EVT7)
  (1S,2R)-1-C-(indol-3-yl)glycerol 3-phosphate + L-serine = D-glyceraldehyde 3-phosphate + L-tryptophan + H2O [RHEA:10532]

Not placed at a step:
Other members. Genes: EX895_000533 (A0A4U7L086)
